N-acetylmuramate degradation in Flavobacterium sandaracinum

Class: Amino-sugar metabolism. Proteins placed by automatic annotation (unreviewed entries).

Member: N-acetylmuramic acid 6-phosphate etherase (EC 4.2.1.126). Genes: murQ (E0F91_03845, A0A4R5D9N7)
  N-acetyl-D-muramate 6-phosphate + H2O = N-acetyl-D-glucosamine 6-phosphate + (R)-lactate [RHEA:26410]
